Lipoprotein biosynthesis (diacylglyceryl transfer) in Comamonas suwonensis

Class: Protein modification. Proteins placed by automatic annotation (unreviewed entries).

Member: phosphatidylglycerol--prolipoprotein diacylglyceryl transferase (EC 2.5.1.145). Genes: lgt (HF327_017190, A0A843BAQ7)
  L-cysteinyl-[prolipoprotein] + a 1,2-diacyl-sn-glycero-3-phospho-(1'-sn-glycerol) = an S-1,2-diacyl-sn-glyceryl-L-cysteinyl-[prolipoprotein] + sn-glycerol 1-phosphate + H(+) [RHEA:56712]
